AGORA2 Eubacterium sp 3 1 31: Glutamate metabolism
Organism: Eubacterium sp 3 1 31
5 reactions and 7 genes.

- D-Glutamate <=> L-glutamate in the cytosol. glutamate racemase (EC 5.1.1.3), encoded by HMPREF0984_RS09205. MetaNetX MNXR31606.
- ATP + L-glutamate + Ammonium => ADP + L-glutamine + H+ + phosphate in the cytosol. Glutamine Synthetase (EC 6.3.1.2), encoded by HMPREF0984_RS07635. Rhea 16172; KEGG R00253; MetaNetX MNXR100024.
- L-glutamine + H2O => L-glutamate + Ammonium in the cytosol. glutaminase (EC 1.4.1.13, 1.4.7.1, 3.5.1.2, 3.5.1.38, 4.3.3.6, 6.3.4.2, 6.3.5.2, 6.3.5.4, 6.3.5.5), encoded by HMPREF0984_RS07665. Rhea 15892; KEGG R00256; MetaNetX MNXR100030.
- L-glutamate + H2O + NADP+ <=> 2-Oxoglutarate + H+ + NADPH + Ammonium in the cytosol. glutamate dehydrogenase (NADP) (EC 1.4.1.4), encoded by HMPREF0984_RS03305. MetaNetX MNXR82980.
- 2 L-glutamate + NADP+ <=> 2-Oxoglutarate + L-glutamine + H+ + NADPH in the cytosol. L-Glutamate:NADP+ oxidoreductase (transaminating) (EC 1.4.1.13), encoded by unknown gene and (HMPREF0984_RS02390 or HMPREF0984_RS05315 or HMPREF0984_RS08220). MetaNetX MNXR31609.

Genes: HMPREF0984_RS07635, HMPREF0984_RS03305, HMPREF0984_RS07665, HMPREF0984_RS02390, HMPREF0984_RS05315, HMPREF0984_RS08220, HMPREF0984_RS09205